A KEGG organism pathway
Organism: Fibrella sp. ES10-3-2-2 (Prokaryotes > Bacteria > Bacteroidota > Fibrella)
Genes are placed on KEGG's reference pathway by orthology. The organism may not use every step.

## Reactions
2-Oxo-3-hydroxy-4-phosphobutanoate <=> O-Phospho-4-hydroxy-L-threonine. O-Phospho-4-hydroxy-L-threonine + 2-Oxoglutarate <=> 2-Oxo-3-hydroxy-4-phosphobutanoate + L-Glutamate (R05085, EC 2.6.1.52). Catalysed by phosphoserine aminotransferase: A6C57_17060.
3-Amino-2-oxopropyl phosphate => Pyridoxine phosphate. 3-Amino-2-oxopropyl phosphate + 1-Deoxy-D-xylulose 5-phosphate <=> Pyridoxine phosphate + Orthophosphate + 2 H2O (R05838, EC 2.6.99.2). Catalysed by pyridoxine 5-phosphate synthase: A6C57_08820.
Pyridoxine phosphate => Pyridoxal phosphate. Pyridoxine phosphate + Oxygen <=> Hydrogen peroxide + Pyridoxal phosphate (R00278, EC 1.4.3.5). Catalysed by pyridoxamine 5'-phosphate oxidase: A6C57_19865.
O-Phospho-4-hydroxy-L-threonine => 4-Hydroxy-L-threonine. O-Phospho-4-hydroxy-L-threonine + H2O <=> 4-Hydroxy-L-threonine + Orthophosphate (R05086, EC 4.2.3.1). Catalysed by threonine synthase: A6C57_07760.
Pyridoxine <=> Pyridoxal. Pyridoxine + NADP+ <=> Pyridoxal + NADPH + H+ (R01708, EC 1.1.1.65). Catalysed by pyridoxine 4-dehydrogenase: A6C57_16410.
Pyridoxine <=> Pyridoxal. Pyridoxine + Oxygen <=> Pyridoxal + Hydrogen peroxide (R01711, EC 1.4.3.5). Catalysed by pyridoxamine 5'-phosphate oxidase: A6C57_19865.
Pyridoxamine phosphate => Pyridoxal phosphate. Pyridoxamine phosphate + H2O + Oxygen <=> Pyridoxal phosphate + Ammonia + Hydrogen peroxide (R00277, EC 1.4.3.5). Catalysed by pyridoxamine 5'-phosphate oxidase: A6C57_19865.
Pyridoxamine <=> Pyridoxal. Pyridoxamine + H2O + Oxygen <=> Pyridoxal + Ammonia + Hydrogen peroxide (R01710, EC 1.4.3.5). Catalysed by pyridoxamine 5'-phosphate oxidase: A6C57_19865.

This pathway is Vitamin B6 metabolism - Fibrella sp. ES10-3-2-2.
KEGG pathway fib00750
Class: Metabolism > Metabolism of cofactors and vitamins
